A KEGG organism pathway
Organism: Staphylococcus muscae (Prokaryotes > Bacteria > Bacilli > Staphylococcus)
Projected from a reference pathway through KEGG orthologs, so not all of it need apply to this organism.
Only part of this genome's gene assignments is listed here.

Reactions:
  D-Fructose => D-Fructose 6-phosphate. ATP + D-Fructose <=> ADP + D-Fructose 6-phosphate (R00760, EC 2.7.1.4). Catalysed by fructokinase: C7J88_04470.
  D-Fructose 6-phosphate => D-Fructose 1,6-bisphosphate. ATP + D-Fructose 6-phosphate <=> ADP + D-Fructose 1,6-bisphosphate (R00756, EC 2.7.1.11). Catalysed by 6-phosphofructokinase 1: pfkA (C7J88_01520).
  D-Fructose 1,6-bisphosphate => D-Fructose 6-phosphate. D-Fructose 1,6-bisphosphate + H2O <=> D-Fructose 6-phosphate + Orthophosphate (R00762, EC 3.1.3.11). Catalysed by fructose-1,6-bisphosphatase III: C7J88_06315.
  D-Fructose 1,6-bisphosphate <=> D-Glyceraldehyde 3-phosphate. D-Fructose 1,6-bisphosphate <=> Glycerone phosphate + D-Glyceraldehyde 3-phosphate (R01068, EC 4.1.2.13). Catalysed by fructose-bisphosphate aldolase, class II: fba (C7J88_04890).
  D-Glyceraldehyde 3-phosphate <=> Glycerone phosphate (R01015, EC 5.3.1.1). Catalysed by triosephosphate isomerase (TIM): C7J88_09350.
  D-Fructose 1-phosphate <=> Glycerone phosphate + D-Glyceraldehyde (R02568, EC 4.1.2.13). Catalysed by fructose-bisphosphate aldolase, class II: fba.
  D-Fructose 1-phosphate => D-Fructose 1,6-bisphosphate. ATP + D-Fructose 1-phosphate <=> ADP + D-Fructose 1,6-bisphosphate (R13203, EC 2.7.1.56). Catalysed by 1-phosphofructokinase: pfkB (C7J88_08920).
  D-Fructose => D-Fructose 1-phosphate. Protein N(pi)-phospho-L-histidine + D-Fructose <=> Protein histidine + D-Fructose 1-phosphate (R03232, EC 2.7.1.202). Catalysed by fructose PTS system EIIBC or EIIC component: C7J88_08925.
  alpha-D-Glucose <=> D-Fructose (R00878, EC 5.3.1.5). Catalysed by xylose isomerase: xylA (C7J88_07500).

Name of this pathway: Fructose and mannose metabolism - Staphylococcus muscae
KEGG pathway smus00051
Class: Metabolism > Carbohydrate metabolism
